Organism: Prevotella aff. ruminicola Tc2-24. Proteins placed by automatic annotation (unreviewed entries).

Sub-pathway: UDP from UMP (UMPK route)
Step 1 of 1: UMP kinase (EC 2.7.4.22). Genes: pyrH (SAMN04487850_1418, A0A1I0NXD7)
  UMP + ATP = UDP + ADP [RHEA:24400]

Sub-pathway: CTP from UDP
Step 2 of 2: CTP synthase (glutamine hydrolyzing) (EC 6.3.4.2). Genes: pyrG (SAMN04487850_2449, A0A1I0QHZ6)
  UTP + L-glutamine + ATP + H2O = CTP + L-glutamate + ADP + phosphate + 2 H(+) [RHEA:26426]
  L-glutamine + H2O = L-glutamate + NH4(+) [RHEA:15889]
  UTP + NH4(+) + ATP = CTP + ADP + phosphate + 2 H(+) [RHEA:16597]

Pathway: CTP biosynthesis via de novo pathway (pyrimidine metabolism) in Prevotella aff. ruminicola Tc2-24.
